A KEGG organism pathway
Organism: Shewanella sp. FDAARGOS_354 (Prokaryotes > Bacteria > other Gammaproteobacteria > Shewanella)
Projected from a reference pathway through KEGG orthologs, so not all of it need apply to this organism.

Reactions
  UDP-glucose <=> UDP-glucuronate. UDP-glucose + H2O + 2 NAD+ <=> UDP-glucuronate + 2 NADH + 2 H+ (R00286, EC 1.1.1.22). Catalysed by UDPglucose 6-dehydrogenase: CEQ32_15940.
  D-Glucose 1-phosphate => UDP-glucose. UTP + D-Glucose 1-phosphate <=> Diphosphate + UDP-glucose (R00289, EC 2.7.7.9). Catalysed by UTP--glucose-1-phosphate uridylyltransferase: galU (CEQ32_07875).
  D-Ribulose 5-phosphate <=> D-Xylulose 5-phosphate (R01529, EC 5.1.3.1). Catalysed by ribulose-phosphate 3-epimerase: CEQ32_17575.
  D-Ribulose <=> D-Ribulose 5-phosphate. ATP + D-Ribulose <=> ADP + D-Ribulose 5-phosphate (R01526, EC 2.7.1.16). Catalysed by L-ribulokinase: CEQ32_04680.
  L-Arabinose <=> L-Ribulose (R01761, EC 5.3.1.4). Catalysed by L-arabinose isomerase: CEQ32_04670.
  L-Ribulose <=> L-Ribulose 5-phosphate. ATP + L-Ribulose <=> ADP + L-Ribulose 5-phosphate (R02439, EC 2.7.1.16). Catalysed by L-ribulokinase: CEQ32_04680.
  L-Ribulose 5-phosphate <=> D-Xylulose 5-phosphate (R05850, EC 5.1.3.4). Catalysed by L-ribulose-5-phosphate 4-epimerase: araD (CEQ32_04675).

Compounds on the reference map, across all species
Pyruvate; 2-Oxoglutarate; UDP-glucose; D-Glucose 1-phosphate; Glycerone phosphate; Glycerol; UDP-glucuronate; D-Xylose; D-Glucuronate; D-Ribulose 5-phosphate; 2-Dehydro-3-deoxy-D-gluconate; D-Arabinose; D-Xylulose 5-phosphate; L-Arabinose; Glycolaldehyde; D-Ribulose; D-Xylulose; L-Xylulose; D-Galacturonate; Xylitol; 2,5-Dioxopentanoate; Pectate; Ribitol; D-Lyxose; D-Xylonate; L-Ribulose; D-Mannonate; L-Arabitol; D-Tagaturonate; 3-Dehydro-L-gulonate; Pectin; CDP-ribitol; L-Gulonate; D-Altronate; D-Fructuronate; D-Ribitol 5-phosphate; L-Ribulose 5-phosphate; L-Lyxose; D-Arabitol; D-Xylonolactone; Digalacturonate; L-Glyceraldehyde; D-Xylono-1,4-lactone; beta-D-Glucuronoside; L-Xylulose 5-phosphate; 2-Dehydro-3-deoxy-D-xylonate; 5-Dehydro-4-deoxy-D-glucuronate; (4S)-4,6-Dihydroxy-2,5-dioxohexanoate; (4R,5S)-4,5,6-Trihydroxy-2,3-dioxohexanoate; D-Glucuronate 1-phosphate; L-Xylonate; L-Lyxonate; 4-(4-Deoxy-alpha-D-gluc-4-enuronosyl)-D-galacturonate; L-Xylulose 1-phosphate; 3-Dehydro-L-gulonate 6-phosphate; L-Galactonate; 2-Dehydro-3-deoxy-L-galactonate; 3,6-Anhydro-alpha-L-galactopyranose; 3,6-Anhydro-L-galactonate; D-Ribulose 1-phosphate; 4-Deoxy-L-threo-hex-4-enopyranuronate

This pathway is Pentose and glucuronate interconversions - Shewanella sp. FDAARGOS_354.
KEGG pathway shf00040
Class: Metabolism > Carbohydrate metabolism

Related pathways
  Glycolysis / Gluconeogenesis; Citrate cycle (TCA cycle); Pentose phosphate pathway; Galactose metabolism; Ascorbate and aldarate metabolism; Amino sugar and nucleotide sugar metabolism; Glycerolipid metabolism; Inositol phosphate metabolism; Riboflavin metabolism
